A KEGG organism pathway
Organism: Dyella telluris (Prokaryotes > Bacteria > other Gammaproteobacteria > Dyella)
Projected from a reference pathway through KEGG orthologs, so not all of it need apply to this organism.

Reactions
* Penicillin => 6-Aminopenicillanate. Penicillin + H2O <=> Carboxylate + 6-Aminopenicillanate (R02170, EC 3.5.1.11). Catalysed by penicillin G amidase: H8F01_04490.
* Penicillin => Penicilloic acid. Penicillin + H2O <=> Penicilloic acid (R06363, EC 3.5.2.6). Catalysed by beta-lactamase class A: bla (H8F01_01480).

Name of this pathway: Penicillin and cephalosporin biosynthesis - Dyella telluris
KEGG pathway dtl00311
Class: Metabolism > Biosynthesis of other secondary metabolites

Penicillins (Penams) and cephalosporins (cephems) are beta-lactam antibiotics containing 6-aminopenicillanate (6-APA) and 7-aminocephalosporanate (7-ACA) nuclei, respectively. 6-APA and 7-ACA are key intermediates for a variety of semisynthetic penicillin and cephalosporin derivatives. Penicillins are produced only by fungi, while cephalosporins (including cephamycins) are produced by fungi and bacteria. Both antibiotics are synthesized from L-2-aminoadipate, L-cysteine and L-valine through a common pathway. It starts with the condensation of these three amino acids by the non-ribosomal peptide synthetase to form the tripeptide delta-(L-2-aminoadipyl)-L-cysteinyl-D-valine (ACV). The linear ACV tripeptide is then converted to bicyclic isopenicillin N by isopenicillin N synthase, in which the beta-lactam ring is formed. Isopenicillin N is the branch point of penicillin and cephalosporin pathways.
